Organism: Streptacidiphilus jiangxiensis. Proteins placed by automatic annotation (unreviewed entries).

Member: assimilatory sulfite reductase (ferredoxin) (EC 1.8.7.1). Genes: SAMN05414137_101328 (A0A1H7FV62), SAMN05414137_112241 (A0A1H7SVF8)
  hydrogen sulfide + 6 oxidized [2Fe-2S]-[ferredoxin] + 3 H2O = sulfite + 6 reduced [2Fe-2S]-[ferredoxin] + 7 H(+) [RHEA:23132]

Pathway: nitrate reduction (assimilation) (nitrogen metabolism) in Streptacidiphilus jiangxiensis.
